TRNA-queuosine biosynthesis in Planococcus plakortidis

Class: tRNA modification. Proteins placed by automatic annotation (unreviewed entries).

Member: preQ1 synthase (EC 1.7.1.13). Genes: queF (BBI15_13130, A0A1C7EBJ5)
  7-aminomethyl-7-carbaguanine + 2 NADP(+) = 7-cyano-7-carbaguanine + 2 NADPH + 3 H(+) [RHEA:13409]
Member: tRNA-guanosine(34) preQ1 transglycosylase (EC 2.4.2.29). Genes: tgt (BBI15_02810, A0A1C7E6W8)
  7-aminomethyl-7-carbaguanine + guanosine(34) in tRNA = 7-aminomethyl-7-carbaguanosine(34) in tRNA + guanine [RHEA:24104]
Member: S-adenosylmethionine:tRNA ribosyltransferase-isomerase (EC 2.4.99.17). Genes: queA (BBI15_02805, A0A1C7ECA9)
  7-aminomethyl-7-carbaguanosine(34) in tRNA + S-adenosyl-L-methionine = epoxyqueuosine(34) in tRNA + adenine + L-methionine + 2 H(+) [RHEA:32155]
